# Roseomonas mucosa HV1

Carbohydrate-active enzymes of this genome, by CAZy family (locus or protein name [GenBank protein]).
Taxonomy ID: 207340
Lineage: cellular organisms; Bacteria; Pseudomonadati; Pseudomonadota; Alphaproteobacteria; Acetobacterales; Roseomonadaceae; Roseomonas
Glycoside Hydrolases (GH) in 39 proteins; GlycosylTransferases (GT) in 63 proteins; Polysaccharide Lyases (PL) in 3 proteins; Carbohydrate Esterases (CE) in 2 proteins; Carbohydrate-Binding Modules (CBM) in 6 proteins

GH3 (1): RMHFA_01834 [UZO97330.1]
GH4 (1): RMHFA_03181 [UZO99100.1]
GH8 (1): RMHFA_01911 (fragment) [UZO97154.1]
GH10 (1): RMHFA_03737 [UZO98829.1]
GH13 (4): RMHFA_01701 [UZO96378.1]; RMHFA_01194 [UZO96337.1]; RMHFA_01678 [UZO96350.1]; RMHFA_02487 [UZO98087.1]
GH15 (3): RMHFA_03059 [UZO99237.1]; RMHFA_03537 [UZO97941.1]; RMHFA_03465 [UZO98557.1]
GH17 (1): RMHFA_02435 [UZO98036.1]
GH17+GT2 (1): RMHFA_01864 [UZO97300.1]
GH23 (5): RMHFA_02913 [UZO97441.1]; RMHFA_00386 [UZO95905.1]; RMHFA_00944 [UZO95295.1]; RMHFA_04373 [UZO98639.1]; RMHFA_03616 [UZO98274.1]
GH28 (1): RMHFA_00261 [UZO95187.1]
GH31 (1): RMHFA_04077 [UZO98907.1]
GH77 (1): RMHFA_01697 [UZO96374.1]
GH102 (1): RMHFA_00289 [UZO95214.1]
GH103 (1): RMHFA_01806 [UZO97358.1]
GH108 (1): RMHFA_03757 [UZO98852.1]
GH154 (1): RMHFA_01123 [UZO96306.1]
GH176 (1): RMHFA_01937 [UZO97181.1]
GH186 (1): RMHFA_01284 [UZO96523.1]
GH195 (1): RMHFA_00069 [UZO95507.1]
GHnc (4): RMHFA_02739 [UZO97649.1]; RMHFA_00690 [UZO95690.1]; RMHFA_03945 [UZO99393.1]; RMHFA_05725 [UZO95032.1]
GHnc+GH13 (1): RMHFA_01702 [UZO96379.1]
GT2 (16): RMHFA_00593 [UZO95647.1]; RMHFA_00918 [UZO95269.1]; RMHFA_01862 [UZO97302.1]; RMHFA_01327 [UZO96986.1]; RMHFA_01914a (fragment) [UZO97158.1]; RMHFA_00955 [UZO96041.1]; RMHFA_01789 [UZO97375.1]; RMHFA_02033 [UZO97602.1]; RMHFA_04391 [UZO98658.1]; RMHFA_01246 [UZO96466.1]; RMHFA_00399 [UZO95918.1]; RMHFA_02223 [UZO97505.1]; RMHFA_01285 [UZO96524.1]; RMHFA_01735 [UZO96411.1]; RMHFA_01914b (fragment) [UZO97157.1]; RMHFA_01739 [UZO96415.1]
GT4 (27): RMHFA_00975 [UZO96494.1]; RMHFA_01738 [UZO96414.1]; RMHFA_00693 [UZO95696.1]; RMHFA_04134 [UZO98964.1]; RMHFA_02262 [UZO96916.1]; RMHFA_00695 [UZO95698.1]; RMHFA_03371 [UZO98403.1]; RMHFA_00545 [UZO95592.1]; RMHFA_00258 [UZO95184.1]; RMHFA_00691 [UZO95691.1]; RMHFA_01938 [UZO97182.1]; RMHFA_00539 [UZO95424.1]; RMHFA_00689a [UZO95689.1]; RMHFA_00257 [UZO95183.1]; RMHFA_03700 [UZO98792.1]; RMHFA_02138 [UZO97802.1]; RMHFA_01874 [UZO97116.1]; RMHFA_00279 [UZO95204.1]; RMHFA_03698 [UZO98790.1]; RMHFA_04036 [UZO99035.1]; RMHFA_00622 [UZO95100.1]; RMHFA_02547 [UZO98145.1]; RMHFA_04315 [UZO98022.1]; RMHFA_00950 [UZO95301.1]; RMHFA_00280 [UZO95205.1]; RMHFA_03168 [UZO99117.1]; RMHFA_00538 [UZO95423.1]
GT4+GT4 (1): RMHFA_00949 [UZO95300.1]
GT4+GT4+GT4 (1): RMHFA_00822 [UZO95997.1]
GT5 (1): RMHFA_01676 [UZO96348.1]
GT8 (1): RMHFA_01391 [UZO96499.1]
GT9 (2): RMHFA_04316 [UZO98023.1]; RMHFA_01875 [UZO97117.1]
GT19 (1): RMHFA_02130 [UZO97786.1]
GT20 (1): RMHFA_03501 [UZO97905.1]
GT28 (1): RMHFA_04184 [UZO98300.1]
GT30 (1): RMHFA_01411 [UZO96068.1]
GT35 (1): RMHFA_01677 [UZO96349.1]
GT51 (3): RMHFA_00229 [UZO95154.1]; RMHFA_01968 [UZO96588.1]; RMHFA_01395 [UZO96503.1]
GT107 (1): RMHFA_00617 [UZO95095.1]
GT119 (2): RMHFA_03476 [UZO97879.1]; RMHFA_04183 [UZO98299.1]
GTnc (2): RMHFA_01740 [UZO96416.1]; RMHFA_02806 [UZO97711.1]
PL5 (1): RMHFA_01660 [UZO96866.1]
PLnc (2): RMHFA_03693 [UZO98785.1]; RMHFA_00974 [UZO96493.1]
CE4 (1): RMHFA_03486 [UZO97890.1]
CE11 (1): RMHFA_04191 [UZO98307.1]
CBM2 (1): RMHFA_03213 [UZO97224.1]
CBM2+GH5+CBM2 (1): RMHFA_00830 (fragment) [UZO96007.1]
CBM48+GH13 (4): RMHFA_01699 [UZO96376.1]; RMHFA_00179 [UZO95062.1]; RMHFA_01700 [UZO96377.1]; RMHFA_01698 [UZO96375.1]